IMP biosynthesis via de novo pathway in Halalkaliarchaeum desulfuricum

Class: Purine metabolism. Proteins placed by automatic annotation (unreviewed entries).

Sub-pathway: 5-amino-1-(5-phospho-D-ribosyl)imidazole from N(2)-formyl-N(1)-(5-phospho-D-ribosyl)glycinamide
Step 1 of 2: phosphoribosylformylglycinamidine synthase (EC 6.3.5.3). Genes: purL (AArcSl_0374, A0A343TG05), purS (AArcSl_3010, A0A343TNE9)
  N(2)-formyl-N(1)-(5-phospho-beta-D-ribosyl)glycinamide + L-glutamine + ATP + H2O = 2-formamido-N(1)-(5-O-phospho-beta-D-ribosyl)acetamidine + L-glutamate + ADP + phosphate + H(+) [RHEA:17129]
Step 1 of 2: phosphoribosylformylglycinamidine synthase (EC 6.3.5.3); glutaminase (EC 3.5.1.2). Genes: purL2 (AArcSl_3011, A0A343TNF0)
  N(2)-formyl-N(1)-(5-phospho-beta-D-ribosyl)glycinamide + L-glutamine + ATP + H2O = 2-formamido-N(1)-(5-O-phospho-beta-D-ribosyl)acetamidine + L-glutamate + ADP + phosphate + H(+) [RHEA:17129]
  L-glutamine + H2O = L-glutamate + NH4(+) [RHEA:15889]
Step 2 of 2: phosphoribosylformylglycinamidine cyclo-ligase (EC 6.3.3.1). Genes: purM (AArcSl_2607, A0A343TMA4)
  2-formamido-N(1)-(5-O-phospho-beta-D-ribosyl)acetamidine + ATP = 5-amino-1-(5-phospho-beta-D-ribosyl)imidazole + ADP + phosphate + H(+) [RHEA:23032]

Sub-pathway: 5-amino-1-(5-phospho-D-ribosyl)imidazole-4-carboxylate from 5-amino-1-(5-phospho-D-ribosyl)imidazole (N5-CAIR route)
Step 1 of 2: 5-(carboxyamino)imidazole ribonucleotide synthase (EC 6.3.4.18). Genes: purK (AArcSl_0476, A0A343TGA7)
  5-amino-1-(5-phospho-beta-D-ribosyl)imidazole + hydrogencarbonate + ATP = 5-carboxyamino-1-(5-phospho-D-ribosyl)imidazole + ADP + phosphate + 2 H(+) [RHEA:19317]
Step 2 of 2: 5-(carboxyamino)imidazole ribonucleotide mutase (EC 5.4.99.18). Genes: purE (AArcSl_0475, A0A343TGA6)
  5-carboxyamino-1-(5-phospho-D-ribosyl)imidazole + H(+) = 5-amino-1-(5-phospho-D-ribosyl)imidazole-4-carboxylate [RHEA:13193]

Sub-pathway: 5-amino-1-(5-phospho-D-ribosyl)imidazole-4-carboxamide from 5-amino-1-(5-phospho-D-ribosyl)imidazole-4-carboxylate
Step 2 of 2: adenylosuccinate lyase (EC 4.3.2.2). Genes: purB (AArcSl_2156, A0A343TL09)
  N(6)-(1,2-dicarboxyethyl)-AMP = fumarate + AMP [RHEA:16853]
  (2S)-2-[5-amino-1-(5-phospho-beta-D-ribosyl)imidazole-4-carboxamido]succinate = 5-amino-1-(5-phospho-beta-D-ribosyl)imidazole-4-carboxamide + fumarate [RHEA:23920]

Sub-pathway: IMP from 5-formamido-1-(5-phospho-D-ribosyl)imidazole-4-carboxamide
Step 1 of 1: IMP cyclohydrolase (EC 3.5.4.10). Genes: purO (AArcSl_3148, A0A343TNT3)
  IMP + H2O = 5-formamido-1-(5-phospho-D-ribosyl)imidazole-4-carboxamide [RHEA:18445]

Sub-pathway: N(1)-(5-phospho-D-ribosyl)glycinamide from 5-phospho-alpha-D-ribose 1-diphosphate
Step 1 of 2: amidophosphoribosyltransferase (EC 2.4.2.14). Genes: purF (AArcSl_2715, A0A343TML0)
  5-phospho-beta-D-ribosylamine + L-glutamate + diphosphate = 5-phospho-alpha-D-ribose 1-diphosphate + L-glutamine + H2O [RHEA:14905]
Step 2 of 2: phosphoribosylamine--glycine ligase (EC 6.3.4.13). Genes: purD (AArcSl_1082, A0A343THZ5)
  5-phospho-beta-D-ribosylamine + glycine + ATP = N(1)-(5-phospho-beta-D-ribosyl)glycinamide + ADP + phosphate + H(+) [RHEA:17453]

Not placed at a step:
Other members. Genes: purC (AArcSl_0215, A0A343TFJ8), purH (AArcSl_2155, A0A343TL08), purD2 (AArcSl_2801, A0A343TMU4)
